Pathway: Citrate cycle (TCA cycle) - Rahnella aceris Y9602
KEGG pathway rah00020
Organism: Rahnella aceris Y9602 (Prokaryotes > Bacteria > Enterobacteria > Rahnella)
The steps and any description are KEGG's general ones. This genome's genes are matched to them by orthology.
Class: Metabolism > Carbohydrate metabolism

The citrate cycle (TCA cycle, Krebs cycle) is an important aerobic pathway for the final steps of the oxidation of carbohydrates and fatty acids. The cycle starts with acetyl-CoA, the activated form of acetate, derived from glycolysis and pyruvate oxidation for carbohydrates and from beta oxidation of fatty acids. The two-carbon acetyl group in acetyl-CoA is transferred to the four-carbon compound of oxaloacetate to form the six-carbon compound of citrate. In a series of reactions two carbons in citrate are oxidized to CO2 and the reaction pathway supplies NADH for use in the oxidative phosphorylation and other metabolic processes. The pathway also supplies important precursor metabolites including 2-oxoglutarate. At the end of the cycle the remaining four-carbon part is transformed back to oxaloacetate. According to the genome sequence data, many organisms seem to lack genes for the full cycle, but contain genes for specific segments.

[Citrate cycle (TCA cycle, Krebs cycle) (module M00009, complete in this genome)]
1. Acetyl-CoA + Oxaloacetate <=> Citrate. Citrate + CoA <=> Acetyl-CoA + H2O + Oxaloacetate (R00351, EC 2.3.3.1). Catalysed by citrate synthase: Rahaq_3154.
2. Citrate <=> Isocitrate. Citrate <=> cis-Aconitate + H2O (R01325, EC 4.2.1.3). Catalysed by aconitate hydratase: Rahaq_2603; aconitate hydratase 2 / 2-methylisocitrate dehydratase: Rahaq_3692. Then: Isocitrate <=> cis-Aconitate + H2O (R01900, EC 4.2.1.3). Catalysed by aconitate hydratase: Rahaq_2603; aconitate hydratase 2 / 2-methylisocitrate dehydratase: Rahaq_3692. Alternatively: Citrate <=> Isocitrate (R01324, EC 4.2.1.3). Catalysed by aconitate hydratase: Rahaq_2603; aconitate hydratase 2 / 2-methylisocitrate dehydratase: Rahaq_3692.
3. Isocitrate => 2-Oxoglutarate. Isocitrate + NADP+ <=> Oxalosuccinate + NADPH + H+ (R01899, EC 1.1.1.42). Catalysed by isocitrate dehydrogenase: Rahaq_2919. Then: Oxalosuccinate <=> 2-Oxoglutarate + CO2 (R00268, EC 1.1.1.42). Catalysed by isocitrate dehydrogenase: Rahaq_2919. Alternatively: Isocitrate + NADP+ <=> 2-Oxoglutarate + CO2 + NADPH + H+ (R00267, EC 1.1.1.42). Catalysed by isocitrate dehydrogenase: Rahaq_2919.
4. 2-Oxoglutarate + Enzyme N6-(lipoyl)lysine => [Dihydrolipoyllysine-residue succinyltransferase] S-succinyldihydrolipoyllysine. 2-Oxoglutarate + Thiamin diphosphate <=> 3-Carboxy-1-hydroxypropyl-ThPP + CO2 (R00621, EC 1.2.4.2). Catalysed by 2-oxoglutarate dehydrogenase E1 component: Rahaq_3149. Then: 3-Carboxy-1-hydroxypropyl-ThPP + Enzyme N6-(lipoyl)lysine <=> [Dihydrolipoyllysine-residue succinyltransferase] S-succinyldihydrolipoyllysine + Thiamin diphosphate (R03316, EC 1.2.4.2). Catalysed by 2-oxoglutarate dehydrogenase E1 component: Rahaq_3149. Alternatively: 2-Oxoglutarate + Enzyme N6-(lipoyl)lysine <=> [Dihydrolipoyllysine-residue succinyltransferase] S-succinyldihydrolipoyllysine + CO2 (R01700, EC 1.2.4.2). Catalysed by 2-oxoglutarate dehydrogenase E1 component: Rahaq_3149.
5. [Dihydrolipoyllysine-residue succinyltransferase] S-succinyldihydrolipoyllysine <=> Succinyl-CoA + Enzyme N6-(dihydrolipoyl)lysine. Succinyl-CoA + Enzyme N6-(dihydrolipoyl)lysine <=> CoA + [Dihydrolipoyllysine-residue succinyltransferase] S-succinyldihydrolipoyllysine (R02570, EC 2.3.1.61). Catalysed by 2-oxoglutarate dehydrogenase E2 component (dihydrolipoamide succinyltransferase): Rahaq_3148.
6. Enzyme N6-(dihydrolipoyl)lysine <=> Enzyme N6-(lipoyl)lysine. Enzyme N6-(dihydrolipoyl)lysine + NAD+ <=> Enzyme N6-(lipoyl)lysine + NADH + H+ (R07618, EC 1.8.1.4). Catalysed by dihydrolipoyl dehydrogenase: Rahaq_3703.
7. Succinyl-CoA <=> Succinate. ATP + Succinate + CoA <=> ADP + Orthophosphate + Succinyl-CoA (R00405, EC 6.2.1.5). Catalysed by succinyl-CoA synthetase alpha subunit: Rahaq_3146; succinyl-CoA synthetase beta subunit: Rahaq_3147.
8. Succinate <=> Fumarate. Quinone + Succinate <=> Hydroquinone + Fumarate (R02164, EC 1.3.5.1). Catalysed by succinate dehydrogenase flavoprotein subunit: Rahaq_3151; succinate dehydrogenase iron-sulfur subunit: Rahaq_3150; succinate dehydrogenase cytochrome b subunit: Rahaq_3153; succinate dehydrogenase membrane anchor subunit: Rahaq_3152; succinate dehydrogenase flavoprotein subunit: Rahaq_0413; succinate dehydrogenase iron-sulfur subunit: Rahaq_0412; succinate dehydrogenase subunit C: Rahaq_0411; succinate dehydrogenase subunit D: Rahaq_0410.
9. Fumarate <=> (S)-Malate. (S)-Malate <=> Fumarate + H2O (R01082, EC 4.2.1.2). Catalysed by fumarate hydratase, class I: Rahaq_5029; fumarate hydratase, class II: Rahaq_2205.
10. (S)-Malate => Oxaloacetate. (S)-Malate + NAD+ <=> Oxaloacetate + NADH + H+ (R00342, EC 1.1.1.37). Catalysed by malate dehydrogenase: Rahaq_0465. Alternatively: (S)-Malate + Quinone <=> Oxaloacetate + Hydroquinone (R00361, EC 1.1.5.4). Catalysed by malate dehydrogenase (quinone): Rahaq_0126, Rahaq_0133.

[Pyruvate oxidation, pyruvate => acetyl-CoA (module M00307, complete in this genome)]
1. Pyruvate + Thiamin diphosphate => 2-(alpha-Hydroxyethyl)thiamine diphosphate. Pyruvate + Thiamin diphosphate <=> 2-(alpha-Hydroxyethyl)thiamine diphosphate + CO2 (R00014, EC 1.2.4.1). Catalysed by pyruvate dehydrogenase E1 component: Rahaq_3705.
2. 2-(alpha-Hydroxyethyl)thiamine diphosphate + Enzyme N6-(lipoyl)lysine <=> [Dihydrolipoyllysine-residue acetyltransferase] S-acetyldihydrolipoyllysine + Thiamin diphosphate (R03270, EC 1.2.4.1). Catalysed by pyruvate dehydrogenase E1 component: Rahaq_3705.
3. [Dihydrolipoyllysine-residue acetyltransferase] S-acetyldihydrolipoyllysine <=> Acetyl-CoA + Enzyme N6-(dihydrolipoyl)lysine. Acetyl-CoA + Enzyme N6-(dihydrolipoyl)lysine <=> CoA + [Dihydrolipoyllysine-residue acetyltransferase] S-acetyldihydrolipoyllysine (R02569, EC 2.3.1.12). Catalysed by pyruvate dehydrogenase E2 component (dihydrolipoyllysine-residue acetyltransferase): Rahaq_3704.
Alternative to steps 1-3: Pyruvate => Acetyl-CoA. Pyruvate + CoA + NAD+ <=> Acetyl-CoA + CO2 + NADH + H+ (R00209, EC 1.2.1.104). Catalysed by pyruvate dehydrogenase E1 component: Rahaq_3705; dihydrolipoyl dehydrogenase: Rahaq_3703; pyruvate dehydrogenase E2 component (dihydrolipoyllysine-residue acetyltransferase): Rahaq_3704. Alternatively: 2 Reduced ferredoxin + Acetyl-CoA + CO2 + 2 H+ <=> 2 Oxidized ferredoxin + Pyruvate + CoA (R01196, EC 1.2.7.1). Catalysed by pyruvate-ferredoxin/flavodoxin oxidoreductase: Rahaq_2080. Alternatively: Pyruvate + CoA + Oxidized flavodoxin <=> Acetyl-CoA + CO2 + Reduced flavodoxin (R10866, EC 1.2.8.1). Catalysed by pyruvate-ferredoxin/flavodoxin oxidoreductase: Rahaq_2080.
4. Enzyme N6-(dihydrolipoyl)lysine <=> Enzyme N6-(lipoyl)lysine. Reaction R07618 (Rahaq_3703), as in step 6 of module M00009.

[Further reactions]
Oxaloacetate => Phosphoenolpyruvate. ATP + Oxaloacetate <=> ADP + Phosphoenolpyruvate + CO2 (R00341, EC 4.1.1.49). Catalysed by phosphoenolpyruvate carboxykinase (ATP): Rahaq_0256.

[Compounds on the reference map, across all species]
Pyruvate; Acetyl-CoA; 2-Oxoglutarate; Oxaloacetate; Succinate; Thiamin diphosphate; Phosphoenolpyruvate; Succinyl-CoA; Fumarate; (S)-Malate; Citrate; Isocitrate; cis-Aconitate; 2-(alpha-Hydroxyethyl)thiamine diphosphate; Oxalosuccinate; 3-Carboxy-1-hydroxypropyl-ThPP; Enzyme N6-(lipoyl)lysine; Enzyme N6-(dihydrolipoyl)lysine; [Dihydrolipoyllysine-residue succinyltransferase] S-succinyldihydrolipoyllysine; [Dihydrolipoyllysine-residue acetyltransferase] S-acetyldihydrolipoyllysine

[Modules complete in this genome]
Citrate cycle, first carbon oxidation, oxaloacetate => 2-oxoglutarate (M00010)
Citrate cycle, second carbon oxidation, 2-oxoglutarate => oxaloacetate (M00011)
Gluconeogenesis, oxaloacetate => fructose-6P (M00003)
Citrate cycle (TCA cycle, Krebs cycle) (M00009)
Pyruvate oxidation, pyruvate => acetyl-CoA (M00307)

[Related pathways]
Glycolysis / Gluconeogenesis; Ascorbate and aldarate metabolism; Fatty acid biosynthesis; Fatty acid degradation; Oxidative phosphorylation; Arginine biosynthesis; Alanine, aspartate and glutamate metabolism; Valine, leucine and isoleucine degradation; Tyrosine metabolism; D-Amino acid metabolism; Glyoxylate and dicarboxylate metabolism
